Organism: Shewanella insulae. Proteins placed by automatic annotation (unreviewed entries).

Sub-pathway: iminoaspartate from L-aspartate (oxidase route)
Step 1 of 1: L-aspartate oxidase (EC 1.4.3.16). Genes: nadB (GNT65_05015, A0A6L7HWK5)
  L-aspartate + O2 = iminosuccinate + H2O2 [RHEA:25876]

Sub-pathway: quinolinate from iminoaspartate
Step 1 of 1: quinolinate synthase (EC 2.5.1.72). Genes: nadA (GNT65_01255, A0A6L7HUM3)
  iminosuccinate + dihydroxyacetone phosphate = quinolinate + phosphate + 2 H2O + H(+) [RHEA:25888]

Sub-pathway: nicotinate D-ribonucleotide from quinolinate
Step 1 of 1: nicotinate-nucleotide diphosphorylase (carboxylating) (EC 2.4.2.19). Genes: nadC (GNT65_04375, A0A6L7HUE0)
  nicotinate beta-D-ribonucleotide + CO2 + diphosphate = quinolinate + 5-phospho-alpha-D-ribose 1-diphosphate + 2 H(+) [RHEA:12733]

Sub-pathway: deamido-NAD(+) from nicotinate D-ribonucleotide
Step 1 of 1: nicotinate-nucleotide adenylyltransferase (EC 2.7.7.18). Genes: nadD (GNT65_16300, A0A6L7I4D9)
  nicotinate beta-D-ribonucleotide + ATP + H(+) = deamido-NAD(+) + diphosphate [RHEA:22860]

Sub-pathway: NAD(+) from deamido-NAD(+) (ammonia route)
Step 1 of 1: NAD(+) synthase (EC 6.3.1.5). Genes: nadE (GNT65_11795, A0A6L7HYI8)
  deamido-NAD(+) + NH4(+) + ATP = AMP + diphosphate + NAD(+) + H(+) [RHEA:21188]

Pathway: NAD(+) biosynthesis (cofactor biosynthesis) in Shewanella insulae.
